Pentose and glucuronate interconversions in Rufibacter radiotolerans
Subsystem of KBase model GCF_001078055.1, a genome-scale metabolic model of Rufibacter radiotolerans. It holds 12 reactions and 11 genes.
The model file names no subsystems; reactions are grouped by the subsystem or pathway that their identifiers have in BiGG, VMH, KEGG or MetaCyc, so a group may be only a fragment of its pathway.

- L-ribulose-5-phosphate ⇌ D-Xylulose5-phosphate in the cytosol. L-ribulose-5-phosphate 4-epimerase (EC 5.1.3.4), encoded by TH63_RS00435. KEGG R05850.
- ATP + D-Lyxulose ⇌ ADP + H+ + D-Xylulose5-phosphate in the cytosol. ATP:D-xylulose 5-phosphotransferase (EC 2.7.1.17), encoded by TH63_RS05325. KEGG R01639.
- L-Arabinose ⇌ L-Ribulose in the cytosol. L-Arabinose aldose-ketose-isomerase (EC 5.3.1.4), encoded by TH63_RS00440. KEGG R01761.
- Xylose ⇌ D-Lyxulose in the cytosol. D-xylose aldose-ketose-isomerase (EC 5.3.1.5), encoded by TH63_RS05320. KEGG R01432.
- UTP + Glucose-1-phosphate ⇌ PPi + UDP-glucose in the cytosol. UTP:alpha-D-glucose-1-phosphate uridylyltransferase (EC 2.7.7.9), encoded by TH63_RS07165. KEGG R00289.
- NADP + 3-Dehydro-L-gulonate ⇌ NADPH + H+ + 2,3-Dioxo-L-gulonate in the cytosol. 3-Dehydro-L-gulonate:NADP+ 2-oxidoreductase (EC 1.1.1.130), encoded by TH63_RS05210. KEGG R02639.
- NAD + 3-Dehydro-L-gulonate ⇌ NADH + H+ + 2,3-Dioxo-L-gulonate in the cytosol. 3-Dehydro-L-gulonate:NAD+ 2-oxidoreductase (EC 1.1.1.130), encoded by TH63_RS05210. KEGG R02637.
- D-Galacturonate ⇌ D-Tagaturonate in the cytosol. D-Galacturonate aldose-ketose-isomerase (EC 5.3.1.12), encoded by TH63_RS04530. KEGG R01983.
- NAD + D-Altronate ⇌ NADH + H+ + D-Tagaturonate in the cytosol. D-Altronate:NAD+ 3-oxidoreductase (EC 1.1.1.58), encoded by TH63_RS04535. KEGG R02555.
- NAD + D-Mannonate ⇌ NADH + H+ + D-Fructuronate in the cytosol. D-Mannonate:NAD+ 5-oxidoreductase (EC 1.1.1.57), encoded by TH63_RS13690. KEGG R02454.
- Glucuronate ⇌ D-Fructuronate in the cytosol. D-glucuronate aldose-ketose-isomerase (EC 5.3.1.12), encoded by TH63_RS04530. KEGG R01482.
- D-Mannonate → H2O + 2-keto-3-deoxygluconate in the cytosol. D-mannonate hydro-lyase (EC 4.2.1.8), encoded by TH63_RS05305 and TH63_RS13685. KEGG R05606.

Genes: TH63_RS05325, TH63_RS00435, TH63_RS00440, TH63_RS05320, TH63_RS07165, TH63_RS05210, TH63_RS04530, TH63_RS04535, TH63_RS13690, TH63_RS05305, TH63_RS13685